Pathway: RNA degradation - Stenotrophomonas forensis
KEGG pathway sfoe03018
Organism: Stenotrophomonas forensis (Prokaryotes > Bacteria > other Gammaproteobacteria > Stenotrophomonas)
Derived from the reference map by orthology, which does not show that the pathway is active here.
Only part of this genome's gene assignments is listed here.
Class: Genetic Information Processing > Folding, sorting and degradation

[Genes]
- ppk1 (K5L94_04245): polyphosphate kinase [K00937; EC 2.7.4.1]
- pnp (K5L94_15735): polyribonucleotide nucleotidyltransferase [K00962; EC 2.7.7.8]
- pcnB (K5L94_09190): poly(A) polymerase [K00970; EC 2.7.7.19]
- eno (K5L94_08870): enolase 1/2/3 [K01689; EC 4.2.1.11]
- rho (K5L94_20130): transcription termination factor Rho [K03628]
- recQ (K5L94_17205): ATP-dependent DNA helicase RecQ [K03654; EC 5.6.2.4]
- hfq (K5L94_08960): host factor-I protein [K03666]
- rhlB (K5L94_20120): ATP-dependent RNA helicase RhlB [K03732; EC 5.6.2.7]
- dnaK (K5L94_09595): molecular chaperone DnaK [K04043]
- groL (K5L94_19850): chaperonin GroEL [K04077; EC 5.6.1.7]
- rne (K5L94_15035): ribonuclease E [K08300; EC 3.1.26.12]
- K5L94_02405: DEAD/DEAH box helicase [K11927; EC 5.6.2.7]
- rnr (K5L94_07200): ribonuclease R [K12573; EC 3.1.13.1]
- ppk2 (K5L94_03755): polyphosphate kinase [K22468; EC 2.7.4.34]
